Sulfate assimilation in Jaminaea rosea

Class: Sulfur metabolism. Proteins placed by automatic annotation (unreviewed entries).

Member: adenylyl-sulfate kinase (EC 2.7.1.25); sulfate adenylyltransferase (EC 2.7.7.4). Genes: MET3 (BDZ90DRAFT_234406, A0A316UPZ1)
  adenosine 5'-phosphosulfate + ATP = 3'-phosphoadenylyl sulfate + ADP + H(+) [RHEA:24152]
  sulfate + ATP + H(+) = adenosine 5'-phosphosulfate + diphosphate [RHEA:18133]
